MapMan bin: Protein biosynthesis > ribosome biogenesis > large ribosomal subunit (LSU) > LSU proteome > component RPL18a
Species: Citrus clementina
Database: MapMan bin assignment (PLAZA 5.0)
Identifier: 17.1.2.1.19
Parent bin: Protein biosynthesis > ribosome biogenesis > large ribosomal subunit (LSU) > LSU proteome

Genes assigned to this bin (3):
- LOC18050704 (60S ribosomal protein L18a)
- Ciclev10032878m.g
- LOC18048596 (60S ribosomal protein L18a)
